EMBL GEMs Rhodanobacter denitrificans 2APBS1: Energy Metabolism
Organism: Rhodanobacter denitrificans 2APBS1
3 reactions and 1 gene.
The model file names no subsystems; reactions are grouped by the subsystem or pathway that their identifiers have in BiGG, VMH, KEGG or MetaCyc, so a group may be only a fragment of its pathway.

1. Quinon:iron(III) oxidoreductase
   2 Fe3+ [extracellular space] + Ubiquinol [cytosol] → 2 Fe2+ [extracellular space] + 2 H+ [extracellular space] + Ubiquinone [cytosol]

2. Cytochrome b Cytochrome c electron transfer
   Ferrocytochrome c C42H53FeN8O6S2 + Ferricytochrome c ⇌ Ferricytochrome b + Ferrocytochrome C  (cytosol)
   Genes: LRK52_RS10340 [WP_015448047_1]

3. Cytochrome b Menaquinone oxidoreductase
   Menaquinol 8 [cytosol] + 2 Ferricytochrome b [cytosol] → Menaquinone 8 [cytosol] + 2 H+ [periplasm] + 2 Ferrocytochrome c C42H53FeN8O6S2 [cytosol]